Organism: Candidatus Neomicrothrix parvicella RN1. Proteins placed by automatic annotation (unreviewed entries).

Sub-pathway: L-histidine from 5-phospho-alpha-D-ribose 1-diphosphate
Step 1 of 9: ATP phosphoribosyltransferase (EC 2.4.2.17). Genes: hisG (BN381_50064, R4Z6Y3)
  1-(5-phospho-beta-D-ribosyl)-ATP + diphosphate = 5-phospho-alpha-D-ribose 1-diphosphate + ATP [RHEA:18473]
Step 2 of 9: phosphoribosyl-ATP diphosphatase (EC 3.6.1.31). Genes: hisE (BN381_50063, R4Z617)
  1-(5-phospho-beta-D-ribosyl)-ATP + H2O = 1-(5-phospho-beta-D-ribosyl)-5'-AMP + diphosphate + H(+) [RHEA:22828]
Step 3 of 9: phosphoribosyl-AMP cyclohydrolase (EC 3.5.4.19); phosphoribosyl-ATP diphosphatase (EC 3.6.1.31). Genes: hisI (BN381_80374, R4Z4M4)
  1-(5-phospho-beta-D-ribosyl)-5'-AMP + H2O = 1-(5-phospho-beta-D-ribosyl)-5-[(5-phospho-beta-D-ribosylamino)methylideneamino]imidazole-4-carboxamide [RHEA:20049]
  1-(5-phospho-beta-D-ribosyl)-ATP + H2O = 1-(5-phospho-beta-D-ribosyl)-5'-AMP + diphosphate + H(+) [RHEA:22828]
Step 5 of 9: imidazole glycerol-phosphate synthase (EC 4.3.2.10). Genes: hisF (BN381_80370, R4Z591)
  5-[(5-phospho-1-deoxy-D-ribulos-1-ylimino)methylamino]-1-(5-phospho-beta-D-ribosyl)imidazole-4-carboxamide + L-glutamine = D-erythro-1-(imidazol-4-yl)glycerol 3-phosphate + 5-amino-1-(5-phospho-beta-D-ribosyl)imidazole-4-carboxamide + L-glutamate + H(+) [RHEA:24793]
Step 5 of 9: imidazole glycerol-phosphate synthase (EC 4.3.2.10); glutaminase (EC 3.5.1.2). Genes: hisH (BN381_80369, R4Z4M0)
  5-[(5-phospho-1-deoxy-D-ribulos-1-ylimino)methylamino]-1-(5-phospho-beta-D-ribosyl)imidazole-4-carboxamide + L-glutamine = D-erythro-1-(imidazol-4-yl)glycerol 3-phosphate + 5-amino-1-(5-phospho-beta-D-ribosyl)imidazole-4-carboxamide + L-glutamate + H(+) [RHEA:24793]
  L-glutamine + H2O = L-glutamate + NH4(+) [RHEA:15889]
Step 6 of 9: imidazoleglycerol-phosphate dehydratase (EC 4.2.1.19). Genes: hisB (BN381_80368, R4Z551)
  D-erythro-1-(imidazol-4-yl)glycerol 3-phosphate = 3-(imidazol-4-yl)-2-oxopropyl phosphate + H2O [RHEA:11040]
Step 7 of 9: histidinol-phosphate transaminase (EC 2.6.1.9). Genes: hisC (BN381_290136, R4YZ93), hisC (BN381_80363, R4Z547)
  L-histidinol phosphate + 2-oxoglutarate = 3-(imidazol-4-yl)-2-oxopropyl phosphate + L-glutamate [RHEA:23744]
Step 9 of 9: histidinol dehydrogenase (EC 1.1.1.23). Genes: hisD (BN381_80362, R4Z7N8)
  L-histidinol + 2 NAD(+) + H2O = L-histidine + 2 NADH + 3 H(+) [RHEA:20641]

Pathway: L-histidine biosynthesis (amino-acid biosynthesis) in Candidatus Neomicrothrix parvicella RN1.
